N-glycan degradation in Zymoseptoria tritici IPO323

Class: Glycan metabolism. Proteins placed by automatic annotation (unreviewed entries).

Other members. Genes: MgBMN2 (MYCGRDRAFT_107565, F9WWW0)
